A KEGG organism pathway
Organism: Halomonas beimenensis (Prokaryotes > Bacteria > other Gammaproteobacteria > Halomonas)
Genes are placed on KEGG's reference pathway by orthology. The organism may not use every step.

Reactions:
* L-Tyrosine => L-Tyrosyl-tRNA(Tyr). ATP + L-Tyrosine + tRNA(Tyr) <=> AMP + Diphosphate + L-Tyrosyl-tRNA(Tyr) (R02918, EC 6.1.1.1). Catalysed by tyrosyl-tRNA synthetase: BEI_0214.
* L-Alanine => L-Alanyl-tRNA. ATP + L-Alanine + tRNA(Ala) <=> AMP + Diphosphate + L-Alanyl-tRNA (R03038, EC 6.1.1.7). Catalysed by alanyl-tRNA synthetase: BEI_3151.
* L-Arginine => L-Arginyl-tRNA(Arg). ATP + L-Arginine + tRNA(Arg) <=> AMP + Diphosphate + L-Arginyl-tRNA(Arg) (R03646, EC 6.1.1.19). Catalysed by arginyl-tRNA synthetase: BEI_3174.
* L-Asparaginyl-tRNA(Asn) => L-Aspartyl-tRNA(Asn). L-Asparaginyl-tRNA(Asn) + L-Glutamate + Orthophosphate + ADP <=> L-Aspartyl-tRNA(Asn) + L-Glutamine + ATP + H2O (R04212, EC 6.3.5.6). Catalysed by aspartyl-tRNA(Asn)/glutamyl-tRNA(Gln) amidotransferase subunit A: gatA1 (BEI_1155), gatA2 (BEI_3373); aspartyl-tRNA(Asn)/glutamyl-tRNA(Gln) amidotransferase subunit B: gatB (BEI_1154); aspartyl-tRNA(Asn)/glutamyl-tRNA(Gln) amidotransferase subunit C: gatC (BEI_1156).
* L-Cysteine => L-Cysteinyl-tRNA(Cys). ATP + L-Cysteine + tRNA(Cys) <=> AMP + Diphosphate + L-Cysteinyl-tRNA(Cys) (R03650, EC 6.1.1.16). Catalysed by cysteinyl-tRNA synthetase: BEI_1733.
* L-Glutamine => Glutaminyl-tRNA. ATP + L-Glutamine + tRNA(Gln) <=> AMP + Diphosphate + Glutaminyl-tRNA (R03652, EC 6.1.1.18). Catalysed by glutaminyl-tRNA synthetase: BEI_1732.
* Glutaminyl-tRNA => L-Glutamyl-tRNA(Gln). Glutaminyl-tRNA + L-Glutamate + Orthophosphate + ADP <=> L-Glutamyl-tRNA(Gln) + L-Glutamine + ATP + H2O (R03905, EC 6.3.5.7). Catalysed by aspartyl-tRNA(Asn)/glutamyl-tRNA(Gln) amidotransferase subunit A: gatA1, gatA2; aspartyl-tRNA(Asn)/glutamyl-tRNA(Gln) amidotransferase subunit B: gatB; aspartyl-tRNA(Asn)/glutamyl-tRNA(Gln) amidotransferase subunit C: gatC.
* Glycine => Glycyl-tRNA(Gly). ATP + Glycine + tRNA(Gly) <=> AMP + Diphosphate + Glycyl-tRNA(Gly) (R03654, EC 6.1.1.14). Catalysed by glycyl-tRNA synthetase alpha chain: glyQ (BEI_0007); glycyl-tRNA synthetase beta chain: glyS (BEI_0006).
* L-Histidine => L-Histidyl-tRNA(His). ATP + L-Histidine + tRNA(His) <=> AMP + Diphosphate + L-Histidyl-tRNA(His) (R03655, EC 6.1.1.21). Catalysed by histidyl-tRNA synthetase: BEI_0412.
* L-Isoleucine => L-Isoleucyl-tRNA(Ile). ATP + L-Isoleucine + tRNA(Ile) <=> AMP + Diphosphate + L-Isoleucyl-tRNA(Ile) (R03656, EC 6.1.1.5). Catalysed by isoleucyl-tRNA synthetase: BEI_3338.
* L-Leucine => L-Leucyl-tRNA. ATP + L-Leucine + tRNA(Leu) <=> AMP + Diphosphate + L-Leucyl-tRNA (R03657, EC 6.1.1.4). Catalysed by leucyl-tRNA synthetase: BEI_2137.
* L-Lysine => L-Lysyl-tRNA. ATP + L-Lysine + tRNA(Lys) <=> AMP + Diphosphate + L-Lysyl-tRNA (R03658, EC 6.1.1.6). Catalysed by lysyl-tRNA synthetase, class II: BEI_3259.
* L-Methionine => L-Methionyl-tRNA. ATP + L-Methionine + tRNA(Met) <=> AMP + Diphosphate + L-Methionyl-tRNA (R03659, EC 6.1.1.10). Catalysed by methionyl-tRNA synthetase: BEI_1595.
* L-Methionyl-tRNA + 10-Formyltetrahydrofolate <=> Tetrahydrofolate + N-Formylmethionyl-tRNA (R03940, EC 2.1.2.9). Catalysed by methionyl-tRNA formyltransferase: BEI_0398.
* L-Phenylalanine => L-Phenylalanyl-tRNA(Phe). ATP + L-Phenylalanine + tRNA(Phe) <=> AMP + Diphosphate + L-Phenylalanyl-tRNA(Phe) (R03660, EC 6.1.1.20). Catalysed by phenylalanyl-tRNA synthetase alpha chain: BEI_1919; phenylalanyl-tRNA synthetase beta chain: BEI_1918.
* L-Proline => L-Prolyl-tRNA(Pro). ATP + L-Proline + tRNA(Pro) <=> AMP + Diphosphate + L-Prolyl-tRNA(Pro) (R03661, EC 6.1.1.15). Catalysed by prolyl-tRNA synthetase: BEI_1311.
* L-Serine => L-Seryl-tRNA(Ser). ATP + L-Serine + tRNA(Ser) <=> AMP + Diphosphate + L-Seryl-tRNA(Ser) (R03662, EC 6.1.1.11). Catalysed by seryl-tRNA synthetase: BEI_0886.
* L-Threonine => L-Threonyl-tRNA(Thr). ATP + L-Threonine + tRNA(Thr) <=> AMP + Diphosphate + L-Threonyl-tRNA(Thr) (R03663, EC 6.1.1.3). Catalysed by threonyl-tRNA synthetase: BEI_1923.
* L-Tryptophan => L-Tryptophanyl-tRNA(Trp). ATP + L-Tryptophan + tRNA(Trp) <=> AMP + Diphosphate + L-Tryptophanyl-tRNA(Trp) (R03664, EC 6.1.1.2). Catalysed by tryptophanyl-tRNA synthetase: BEI_3234.
* L-Valine => L-Valyl-tRNA(Val). ATP + L-Valine + tRNA(Val) <=> AMP + Diphosphate + L-Valyl-tRNA(Val) (R03665, EC 6.1.1.9). Catalysed by valyl-tRNA synthetase: BEI_0377.
* L-Aspartate => L-Aspartyl-tRNA(Asp). tRNA(Asp) + L-Aspartate + ATP <=> L-Aspartyl-tRNA(Asp) + Diphosphate + AMP (R05577, EC 6.1.1.12). Catalysed by aspartyl-tRNA synthetase: BEI_1868.
* L-Glutamate => L-Glutamyl-tRNA(Glu). tRNA(Glu) + L-Glutamate + ATP <=> L-Glutamyl-tRNA(Glu) + Diphosphate + AMP (R05578, EC 6.1.1.17). Catalysed by glutamyl-tRNA synthetase: BEI_2509.
* L-Serine => L-Seryl-tRNA(Sec). ATP + L-Serine + tRNA(Sec) <=> AMP + Diphosphate + L-Seryl-tRNA(Sec) (R08218, EC 6.1.1.11). Catalysed by seryl-tRNA synthetase: BEI_0886.

Other genes on the map:
* BEI_TRNA13: tRNA-Asp [K14221]
* BEI_TRNA15: tRNA-Asp [K14221]
* BEI_TRNA29: tRNA-Cys [K14222]
* BEI_TRNA66: tRNA-Gly [K14225]
* BEI_TRNA35: tRNA-His [K14226]
* BEI_TRNA5: tRNA Phe [K14231]

Name of this pathway: Aminoacyl-tRNA biosynthesis - Halomonas beimenensis
KEGG pathway hbe00970
Class: Genetic Information Processing > Translation
